Organism: Altericroceibacterium endophyticum. Proteins placed by automatic annotation (unreviewed entries).

Sub-pathway: isopentenyl diphosphate from 1-deoxy-D-xylulose 5-phosphate
Step 1 of 6: 1-deoxy-D-xylulose-5-phosphate reductoisomerase (EC 1.1.1.267). Genes: dxr (GRI91_01040, A0A6I4T2K4)
  2-C-methyl-D-erythritol 4-phosphate + NADP(+) = 1-deoxy-D-xylulose 5-phosphate + NADPH + H(+) [RHEA:13717]
Step 3 of 6: 4-(cytidine 5'-diphospho)-2-C-methyl-D-erythritol kinase (EC 2.7.1.148). Genes: ispE (GRI91_09785, A0A6I4T440)
  4-CDP-2-C-methyl-D-erythritol + ATP = 4-CDP-2-C-methyl-D-erythritol 2-phosphate + ADP + H(+) [RHEA:18437]
Step 4 of 6: 2-C-methyl-D-erythritol 2,4-cyclodiphosphate synthase (EC 4.6.1.12); 2-C-methyl-D-erythritol 4-phosphate cytidylyltransferase (EC 2.7.7.60). Genes: ispDF (GRI91_02000, A0A6I4T2T2)
  4-CDP-2-C-methyl-D-erythritol 2-phosphate = 2-C-methyl-D-erythritol 2,4-cyclic diphosphate + CMP [RHEA:23864]
  2-C-methyl-D-erythritol 4-phosphate + CTP + H(+) = 4-CDP-2-C-methyl-D-erythritol + diphosphate [RHEA:13429]
Step 5 of 6: (E)-4-hydroxy-3-methylbut-2-enyl-diphosphate synthase (flavodoxin) (EC 1.17.7.3). Genes: ispG (GRI91_04820, A0A6I4T2F4)
  (2E)-4-hydroxy-3-methylbut-2-enyl diphosphate + oxidized [flavodoxin] + H2O + 2 H(+) = 2-C-methyl-D-erythritol 2,4-cyclic diphosphate + reduced [flavodoxin] [RHEA:43604]
Step 6 of 6: 4-hydroxy-3-methylbut-2-enyl diphosphate reductase (EC 1.17.7.4). Genes: ispH (GRI91_12090, A0A6I4T9F2)
  isopentenyl diphosphate + 2 oxidized [2Fe-2S]-[ferredoxin] + H2O = (2E)-4-hydroxy-3-methylbut-2-enyl diphosphate + 2 reduced [2Fe-2S]-[ferredoxin] + 2 H(+) [RHEA:24488]
  dimethylallyl diphosphate + 2 oxidized [2Fe-2S]-[ferredoxin] + H2O = (2E)-4-hydroxy-3-methylbut-2-enyl diphosphate + 2 reduced [2Fe-2S]-[ferredoxin] + 2 H(+) [RHEA:24825]

Pathway: isopentenyl diphosphate biosynthesis via DXP pathway (isoprenoid biosynthesis) in Altericroceibacterium endophyticum.
